(R)-pantothenate biosynthesis in Myroides albus

Class: Cofactor biosynthesis. Proteins placed by automatic annotation (unreviewed entries).

Sub-pathway: (R)-pantoate from 3-methyl-2-oxobutanoate
Step 1 of 2: 3-methyl-2-oxobutanoate hydroxymethyltransferase (EC 2.1.2.11). Genes: panB (GJV76_13705, A0A6I3LKM8)
  (6R)-5,10-methylene-5,6,7,8-tetrahydrofolate + 3-methyl-2-oxobutanoate + H2O = 2-dehydropantoate + (6S)-5,6,7,8-tetrahydrofolate [RHEA:11824]
Step 2 of 2: 2-dehydropantoate 2-reductase (EC 1.1.1.169). Genes: GJV76_09350 (A0A6I3LFS6)
  (R)-pantoate + NADP(+) = 2-dehydropantoate + NADPH + H(+) [RHEA:16233]

Sub-pathway: beta-alanine from L-aspartate
Step 1 of 1: aspartate 1-decarboxylase (EC 4.1.1.11). Genes: panD (GJV76_00540, A0A6I3LJI4)
  L-aspartate + H(+) = beta-alanine + CO2 [RHEA:19497]

Sub-pathway: (R)-pantothenate from (R)-pantoate and beta-alanine
Step 1 of 1: pantoate--beta-alanine ligase (AMP-forming) (EC 6.3.2.1). Genes: panC (GJV76_00545, A0A6I3LKF3)
  (R)-pantoate + beta-alanine + ATP = (R)-pantothenate + AMP + diphosphate + H(+) [RHEA:10912]
